Pathway: Porphyrin metabolism - Leguminivora glycinivorella (soybean pod borer)
KEGG pathway lgly00860
Organism: Leguminivora glycinivorella (soybean pod borer) (Eukaryotes > Animals > Insects > Lepidoptera)
Derived from the reference map by orthology, which does not show that the pathway is active here.
Class: Metabolism > Metabolism of cofactors and vitamins

Porphyrins are a group of chemical compounds with the backbone ring structure consisting of four linked pyrrole units. Metal complexes of porphyrins, as well as those of corrinoids with the one-carbon shorter ring structure, play important biological roles. They include iron-containing heme, magnesium-containing chlorophyll, nickel-containing coenzyme F430 and cobalt-containing cobamide (such as vitamin B12 coenzyme) as shown in this map.

## Heme biosynthesis, animals and fungi, glycine => heme (module M00868, complete in this genome)
1. Glycine => 5-Aminolevulinate. Succinyl-CoA + Glycine <=> 5-Aminolevulinate + CoA + CO2 (R00830, EC 2.3.1.37). Catalysed by 5-aminolevulinate synthase: Alas (125242632).
2. 5-Aminolevulinate => Porphobilinogen. 2 5-Aminolevulinate <=> Porphobilinogen + 2 H2O (R00036, EC 4.2.1.24). Catalysed by porphobilinogen synthase: 125241368.
3. Porphobilinogen => Hydroxymethylbilane. 4 Porphobilinogen + H2O <=> Hydroxymethylbilane + 4 Ammonia (R00084, EC 2.5.1.61). Catalysed by hydroxymethylbilane synthase: l(3)02640 (125237044).
4. Hydroxymethylbilane => Uroporphyrinogen III. Hydroxymethylbilane <=> Uroporphyrinogen III + H2O (R03165, EC 4.2.1.75). Catalysed by uroporphyrinogen-III synthase: Uros1 (125234715).
5. Uroporphyrinogen III => Coproporphyrinogen III. Uroporphyrinogen III <=> Coproporphyrinogen III + 4 CO2 (R03197, EC 4.1.1.37). Catalysed by uroporphyrinogen decarboxylase: Urod (125228938).
6. Coproporphyrinogen III => Protoporphyrinogen IX. Coproporphyrinogen III + Oxygen <=> Protoporphyrinogen IX + 2 CO2 + 2 H2O (R03220, EC 1.3.3.3). Catalysed by coproporphyrinogen III oxidase: Coprox (125229448).
7. Protoporphyrinogen IX => Protoporphyrin. Protoporphyrinogen IX + 3 Oxygen <=> Protoporphyrin + 3 Hydrogen peroxide (R03222, EC 1.3.3.4). Catalysed by protoporphyrinogen/coproporphyrinogen III oxidase: Ppox (125242707).
8. Protoporphyrin => Heme. Protoporphyrin + Fe2+ <=> Heme + 2 H+ (R00310, EC 4.98.1.1). Catalysed by protoporphyrin/coproporphyrin ferrochelatase: FeCH (125239335).

## Heme biosynthesis, bacteria, glutamyl-tRNA => coproporphyrin III => heme (module M00926, partly present)
1. L-Glutamyl-tRNA(Glu) => (S)-4-Amino-5-oxopentanoate. Reaction R04109. No gene is listed for this step.
2. (S)-4-Amino-5-oxopentanoate => 5-Aminolevulinate. Reaction R02272. No gene is listed for this step.
3. 5-Aminolevulinate => Porphobilinogen. Reaction R00036 (125241368), as in step 2 of module M00868.
4. Porphobilinogen => Hydroxymethylbilane. Reaction R00084 (l(3)02640), as in step 3 of module M00868.
5. Hydroxymethylbilane => Uroporphyrinogen III. Reaction R03165 (Uros1), as in step 4 of module M00868.
6. Uroporphyrinogen III => Coproporphyrinogen III. Reaction R03197 (Urod), as in step 5 of module M00868.
7. Coproporphyrinogen III => Coproporphyrin III. Coproporphyrinogen III + 3 Oxygen <=> Coproporphyrin III + 3 Hydrogen peroxide (R04178, EC 1.3.3.15). Catalysed by protoporphyrinogen/coproporphyrinogen III oxidase: Ppox.
8. Coproporphyrin III => Fe-coproporphyrin III. Fe-coproporphyrin III + 2 H+ <=> Coproporphyrin III + Fe2+ (R11329, EC 4.99.1.9). Catalysed by protoporphyrin/coproporphyrin ferrochelatase: FeCH.
9. Fe-coproporphyrin III => Heme. Reaction R11522. No gene is listed for this step.

## Further reactions
* L-Glutamate => L-Glutamyl-tRNA(Glu). tRNA(Glu) + L-Glutamate + ATP <=> L-Glutamyl-tRNA(Glu) + Diphosphate + AMP (R05578, EC 6.1.1.17). Catalysed by glutamyl-tRNA synthetase: GluRS-m (125241824); bifunctional glutamyl/prolyl-tRNA synthetase: GluProRS (125232620).
* Uroporphyrinogen I => Coproporphyrinogen I. Uroporphyrinogen I <=> Coproporphyrinogen I + 4 CO2 (R04972, EC 4.1.1.37). Catalysed by uroporphyrinogen decarboxylase: Urod.
* Heme <=> Biliverdin + Fe2+. Heme + 3 [Reduced NADPH---hemoprotein reductase] + 3 Oxygen <=> Biliverdin + CO + Fe2+ + 3 [Oxidized NADPH---hemoprotein reductase] + 3 H2O (R00311, EC 1.14.14.18). Catalysed by heme oxygenase 2: Ho (125240859).
* Fe2+ => Fe3+. Oxygen + 4 Fe2+ + 4 H+ <=> 4 Fe3+ + 2 H2O (R00078, EC 1.16.3.1). Catalysed by ferritin heavy chain: Fer1HCH (125239733); frataxin: fh (125242615).
* Biliverdin => Bilirubin. Bilirubin + NAD+ <=> Biliverdin + NADH + H+ (R02391, EC 1.3.1.24). Catalysed by biliverdin reductase / flavin reductase: 125232571.
* Bilirubin => Bilirubin beta-diglucuronide. 2 UDP-glucuronate + Bilirubin <=> 2 UDP + Bilirubin beta-diglucuronide (R02389, EC 2.4.1.17). Catalysed by glucuronosyltransferase: 125225916, 125227612, 125227742, 125228846, 125230002, 125230261, 125230367, 125230437, 125230644, UGT46A2 (125231511), 125231777, 125231781, 125231959, 125233103, 125233464, 125233546, UGT44A1 (125235337), 125235392, 125235577, 125238939, 125238979, 125239780, 125239911, 125240528, 125240633, 125242064.
* Bilirubin beta-diglucuronide => D-Urobilinogen. Bilirubin beta-diglucuronide + 2 H2O + 3 Reduced acceptor <=> D-Urobilinogen + 2 D-Glucuronate + 3 Acceptor (R04979, EC 3.2.1.31). Catalysed by beta-glucuronidase: 125230539.
* Biliverdin => Bilirubin. Bilirubin + NADP+ <=> Biliverdin + NADPH + H+ (R02393, EC 1.3.1.24). Catalysed by biliverdin reductase / flavin reductase: 125232571.
* Heme => Cytochrome c. Cytochrome c <=> Apocytochrome c + Heme (R02480, EC 4.4.1.17). Catalysed by cytochrome c heme-lyase: Cchl (125226637).
* Heme => Heme O. Heme + H2O + trans,trans-Farnesyl diphosphate <=> Heme O + Diphosphate (R07411, EC 2.5.1.141). Catalysed by heme o synthase: Cox10 (125227851).
* Heme O => Heme A. Heme O + H2O + 2 Acceptor <=> Heme A + 2 Reduced acceptor (R07412, EC 1.17.99.9). Catalysed by heme a synthase: 125229523.

## Modules complete in this genome
* Heme biosynthesis, animals and fungi, glycine => heme (M00868)
